# FAHD1
Organism: Homo sapiens

Predicted complexes listed under this subunit:
CPT2, FAHD1 [hu.MAP2]
FAHD1, GMPR2 [hu.MAP2]
FAHD1, FAM81B [hu.MAP3]
CPT2, ARL3, FAHD1 [hu.MAP2]
GUK1, TRMT5, FAHD1 [hu.MAP3]